Organism: Dicaeum eximium. Proteins placed by automatic annotation (unreviewed entries).

Other members. Genes: Uba3 (DICEXI_R06230, A0A7K9KBP9), Nae1 (DICEXI_R02733, A0A7K9KL85)

Pathway: protein neddylation (protein modification) in Dicaeum eximium.
